Organism: Ovis aries

Receptors in cell-cell communication lists:
CXCR4 (C-X-C chemokine receptor type 4 (Fragment)): listed by ConnectomeDB2025; inferred from the human pair; PMID 18037996

Ligand: CEL